Pathway: Aminoacyl-tRNA biosynthesis - Streptomyces noursei ZPM
KEGG pathway sall00970
Organism: Streptomyces noursei ZPM (Prokaryotes > Bacteria > Actinomycetota > Streptomyces)
The steps and any description are KEGG's general ones. This genome's genes are matched to them by orthology.
Class: Genetic Information Processing > Translation

Reactions:
  L-Asparaginyl-tRNA(Asn) => L-Aspartyl-tRNA(Asn). L-Asparaginyl-tRNA(Asn) + L-Glutamate + Orthophosphate + ADP <=> L-Aspartyl-tRNA(Asn) + L-Glutamine + ATP + H2O (R04212, EC 6.3.5.6). Catalysed by aspartyl-tRNA(Asn)/glutamyl-tRNA(Gln) amidotransferase subunit A: SAZ_02275, SAZ_17530, SAZ_29720; aspartyl-tRNA(Asn)/glutamyl-tRNA(Gln) amidotransferase subunit B: SAZ_29730; aspartyl-tRNA(Asn)/glutamyl-tRNA(Gln) amidotransferase subunit C: SAZ_29715.
  Glutaminyl-tRNA => L-Glutamyl-tRNA(Gln). Glutaminyl-tRNA + L-Glutamate + Orthophosphate + ADP <=> L-Glutamyl-tRNA(Gln) + L-Glutamine + ATP + H2O (R03905, EC 6.3.5.7). Catalysed by aspartyl-tRNA(Asn)/glutamyl-tRNA(Gln) amidotransferase subunit A: SAZ_02275, SAZ_17530, SAZ_29720; aspartyl-tRNA(Asn)/glutamyl-tRNA(Gln) amidotransferase subunit B: SAZ_29730; aspartyl-tRNA(Asn)/glutamyl-tRNA(Gln) amidotransferase subunit C: SAZ_29715.
  L-Glutamate => L-Glutamyl-tRNA(Glu). tRNA(Glu) + L-Glutamate + ATP <=> L-Glutamyl-tRNA(Glu) + Diphosphate + AMP (R05578, EC 6.1.1.17). Catalysed by glutamyl-tRNA synthetase: SAZ_30015.

Other genes on the map:
  SAZ_16550: tRNA-Ala [K14218]
  SAZ_16570: tRNA-Ala [K14218]
  SAZ_19290: tRNA-Ala [K14218]
  SAZ_22360: tRNA-Ala [K14218]
  SAZ_17055: tRNA-Arg [K14219]
  SAZ_19545: tRNA-Arg [K14219]
  SAZ_23195: tRNA-Arg [K14219]
  SAZ_28915: tRNA-Arg [K14219]
  SAZ_15965: tRNA-Asn [K14220]
  SAZ_15970: tRNA-Asn [K14220]
  SAZ_21150: tRNA-Asp [K14221]
  SAZ_21170: tRNA-Asp [K14221]
  SAZ_10610: tRNA-Cys [K14222]
  SAZ_17985: tRNA-Cys [K14222]
  SAZ_18965: tRNA-Gln [K14223]
  SAZ_30025: tRNA-Gln [K14223]
  SAZ_30040: tRNA-Gln [K14223]
  SAZ_30050: tRNA-Gln [K14223]
  SAZ_21145: tRNA-Glu [K14224]
  SAZ_30030: tRNA-Glu [K14224]
  SAZ_30035: tRNA-Glu [K14224]
  SAZ_30045: tRNA-Glu [K14224]
  SAZ_30055: tRNA-Glu [K14224]
  SAZ_10605: tRNA-Gly [K14225]
  SAZ_16770: tRNA-Gly [K14225]
  SAZ_21255: tRNA-Gly [K14225]
  SAZ_21260: tRNA-Gly [K14225]
  SAZ_21265: tRNA-Gly [K14225]
  SAZ_21500: tRNA-Gly [K14225]
  SAZ_21515: tRNA-Gly [K14225]
  SAZ_17380: tRNA-His [K14226]
  SAZ_22390: tRNA-Ile [K14227]
  SAZ_11360: tRNA-Leu [K14228]
  SAZ_13740: tRNA-Leu [K14228]
  SAZ_17770: tRNA-Leu [K14228]
  SAZ_18785: tRNA-Leu [K14228]
  SAZ_22265: tRNA-Leu [K14228]
  SAZ_33820: tRNA-Leu [K14228]
  SAZ_17495: tRNA-Lys [K14229]
  SAZ_17565: tRNA-Lys [K14229]
  SAZ_17595: tRNA-Lys [K14229]
  SAZ_21120: tRNA-Lys [K14229]
  SAZ_03470: tRNA-Met [K14230]
  SAZ_07610: tRNA-Met [K14230]
  SAZ_08610: tRNA-Met [K14230]
  SAZ_15960: tRNA-Met [K14230]
  SAZ_20390: tRNA-Met [K14230]
  SAZ_28370: tRNA-Met [K14230]
  SAZ_28380: tRNA-Met [K14230]
  SAZ_35145: tRNA-Met [K14230]
  SAZ_21155: tRNA-Phe [K14231]
  SAZ_10735: tRNA-Pro [K14232]
  SAZ_16765: tRNA-Pro [K14232]
  SAZ_23945: tRNA-Pro [K14232]
  SAZ_35375: tRNA-Pro [K14232]
  SAZ_23065: tRNA-Ser [K14233]
  SAZ_23180: tRNA-Ser [K14233]
  SAZ_23420: tRNA-Ser [K14233]
  SAZ_23875: tRNA-Ser [K14233]
  SAZ_12790: tRNA-Thr [K14234]
  SAZ_20395: tRNA-Thr [K14234]
  SAZ_24170: tRNA-Thr [K14234]
  SAZ_25415: tRNA-Thr [K14234]
  SAZ_26430: tRNA-Thr [K14234]
  SAZ_20355: tRNA-Trp [K14235]
  SAZ_20410: tRNA-Tyr [K14236]
  SAZ_10550: tRNA-Val [K14237]
  SAZ_10560: tRNA-Val [K14237]
  SAZ_10615: tRNA-Val [K14237]
  SAZ_10620: tRNA-Val [K14237]
  SAZ_10625: tRNA-Val [K14237]
  SAZ_15615: tRNA-Val [K14237]

Compounds on the reference map, across all species:
L-Glutamate; Glycine; L-Alanine; L-Lysine; L-Aspartate; L-Arginine; L-Glutamine; L-Serine; L-Methionine; L-Tryptophan; L-Phenylalanine; L-Tyrosine; L-Cysteine; Tetrahydrofolate; L-Leucine; L-Histidine; L-Proline; L-Asparagine; L-Valine; L-Threonine; 10-Formyltetrahydrofolate; L-Isoleucine; L-Alanyl-tRNA; O-Phospho-L-serine; L-Lysyl-tRNA; L-Leucyl-tRNA; L-Arginyl-tRNA(Arg); Glutaminyl-tRNA; Glycyl-tRNA(Gly); L-Methionyl-tRNA; L-Seryl-tRNA(Ser); L-Valyl-tRNA(Val); L-Prolyl-tRNA(Pro); L-Tyrosyl-tRNA(Tyr); L-Aspartyl-tRNA(Asp); L-Glutamyl-tRNA(Glu); L-Histidyl-tRNA(His); L-Threonyl-tRNA(Thr); L-Cysteinyl-tRNA(Cys); L-Isoleucyl-tRNA(Ile); N-Formylmethionyl-tRNA; L-Asparaginyl-tRNA(Asn); L-Phenylalanyl-tRNA(Phe); L-Tryptophanyl-tRNA(Trp); L-Glutamyl-tRNA(Gln); L-Aspartyl-tRNA(Asn); L-Seryl-tRNA(Sec); L-Selenocysteinyl-tRNA(Sec); L-Pyrrolysine; O-Phosphoseryl-tRNA(Sec); O-Phosphoseryl-tRNA(Cys); L-Pyrrolysyl-tRNA(Pyl)

Related pathways:
  Alanine, aspartate and glutamate metabolism; Glycine, serine and threonine metabolism; Cysteine and methionine metabolism; Valine, leucine and isoleucine biosynthesis; Lysine biosynthesis; Arginine and proline metabolism; Histidine metabolism; Tryptophan metabolism; Phenylalanine, tyrosine and tryptophan biosynthesis
